Valine, leucine and isoleucine biosynthesis - Exiguobacterium alkaliphilum
KEGG pathway eap00290
Organism: Exiguobacterium alkaliphilum (Prokaryotes > Bacteria > Bacilli > Exiguobacterium)
Derived from the reference map by orthology, which does not show that the pathway is active here.
Class: Metabolism > Amino acid metabolism

[Reactions]
- 3-Methyl-2-oxobutanoic acid => L-Valine. L-Valine + 2-Oxoglutarate <=> 3-Methyl-2-oxobutanoic acid + L-Glutamate (R01214, EC 2.6.1.42). Catalysed by branched-chain amino acid aminotransferase: KB235_14170.
- (S)-3-Methyl-2-oxopentanoic acid => L-Isoleucine. L-Isoleucine + 2-Oxoglutarate <=> (S)-3-Methyl-2-oxopentanoic acid + L-Glutamate (R02199, EC 2.6.1.42). Catalysed by branched-chain amino acid aminotransferase: KB235_14170.
- 3-Methyl-2-oxobutanoic acid => L-Valine. L-Valine + H2O + NAD+ <=> 3-Methyl-2-oxobutanoic acid + Ammonia + NADH + H+ (R01434, EC 1.4.1.9). Catalysed by leucine dehydrogenase: KB235_07900.
- (S)-3-Methyl-2-oxopentanoic acid => L-Isoleucine. L-Isoleucine + NAD+ + H2O <=> (S)-3-Methyl-2-oxopentanoic acid + Ammonia + NADH + H+ (R02196, EC 1.4.1.9). Catalysed by leucine dehydrogenase: KB235_07900.
- L-Leucine <=> 4-Methyl-2-oxopentanoate. L-Leucine + H2O + NAD+ <=> 4-Methyl-2-oxopentanoate + Ammonia + NADH + H+ (R01088, EC 1.4.1.9). Catalysed by leucine dehydrogenase: KB235_07900.
- L-Leucine <=> 4-Methyl-2-oxopentanoate. L-Leucine + 2-Oxoglutarate <=> 4-Methyl-2-oxopentanoate + L-Glutamate (R01090, EC 2.6.1.42). Catalysed by branched-chain amino acid aminotransferase: KB235_14170.
